Pathway: Cyanoamino acid metabolism - Cyanobacterium stanieri
KEGG pathway csn00460
Organism: Cyanobacterium stanieri (Prokaryotes > Bacteria > Cyanobacteriota > Cyanobacterium)
Projected from a reference pathway through KEGG orthologs, so not all of it need apply to this organism.
Class: Metabolism > Metabolism of other amino acids

## Reactions
L-Asparagine => L-Aspartate. L-Asparagine + H2O <=> L-Aspartate + Ammonia (R00485, EC 3.5.1.1). Catalysed by L-asparaginase: Cyast_2018; L-asparaginase / beta-aspartyl-peptidase: Cyast_0858.
Dhurrin => (S)-4-Hydroxymandelonitrile. Dhurrin + H2O <=> (S)-4-Hydroxymandelonitrile + beta-D-Glucose (R10035, EC 3.2.1.21). Catalysed by beta-glucosidase: Cyast_0331.
Glycine <=> L-Serine. 5,10-Methylenetetrahydrofolate + Glycine + H2O <=> Tetrahydrofolate + L-Serine (R00945, EC 2.1.2.1). Catalysed by glycine hydroxymethyltransferase: Cyast_0359.
Prunasin => Mandelonitrile. Prunasin + H2O <=> Mandelonitrile + D-Glucose (R02558, EC 3.2.1.21). Catalysed by beta-glucosidase: Cyast_0331.
Amygdalin => Prunasin. Prunasin + D-Glucose <=> Amygdalin + H2O (R02985, EC 3.2.1.21). Catalysed by beta-glucosidase: Cyast_0331.
Lotaustralin => (2R)-2-Hydroxy-2-methylbutanenitrile. Lotaustralin + H2O <=> (2R)-2-Hydroxy-2-methylbutanenitrile + beta-D-Glucose (R10039, EC 3.2.1.21). Catalysed by beta-glucosidase: Cyast_0331.
Linamarin => Acetone cyanohydrin. Linamarin + H2O <=> Acetone cyanohydrin + beta-D-Glucose (R10040, EC 3.2.1.21). Catalysed by beta-glucosidase: Cyast_0331.
